Organism: Knoellia aerolata DSM 18566. Proteins placed by automatic annotation (unreviewed entries).

Sub-pathway: NH(3) and pyruvate from L-alanine
Step 1 of 1: alanine dehydrogenase (EC 1.4.1.1). Genes: N801_02165 (A0A0A0JWZ2)
  L-alanine + NAD(+) + H2O = pyruvate + NH4(+) + NADH + H(+) [RHEA:18405]

Pathway: L-alanine degradation via dehydrogenase pathway (amino-acid degradation) in Knoellia aerolata DSM 18566.
